# Protein biosynthesis > aminoacyl-tRNA synthetase activities > aspartate-tRNA ligase

Organism: Oryza alta
Source: MapMan bin assignment (PLAZA 5.0)

Genes assigned to this bin (8):
GWHGAZTO068270, GWHGAZTO020148, GWHGAZTO041194, GWHGAZTO068271, GWHGAZTO053306, GWHGAZTO071800, GWHGAZTO020149, GWHGAZTO016512

Identifier: 17.2.4
Parent bin: Protein biosynthesis > aminoacyl-tRNA synthetase activities
